Selenocysteinyl-tRNA(Sec) biosynthesis in Kitasatospora xanthocidica

Class: Aminoacyl-tRNA biosynthesis. Proteins placed by automatic annotation (unreviewed entries).

Sub-pathway: L-seryl-tRNA(Sec) from L-serine and tRNA(Sec)
Step 1 of 1: serine--tRNA ligase (EC 6.1.1.11). Genes: serS (DR950_25690, A0A372ZYW9)
  tRNA(Ser) + L-serine + ATP = L-seryl-tRNA(Ser) + AMP + diphosphate + H(+) [RHEA:12292]
  tRNA(Sec) + L-serine + ATP = L-seryl-tRNA(Sec) + AMP + diphosphate + H(+) [RHEA:42580]
